Siroheme biosynthesis in Mangrovihabitans endophyticus

Class: Porphyrin-containing compound metabolism. Proteins placed by automatic annotation (unreviewed entries).

Sub-pathway: sirohydrochlorin from precorrin-2
Step 1 of 1: precorrin-2 dehydrogenase (EC 1.3.1.76). Genes: cysG (GCM10012284_41600, A0A8J3FQE6)
  precorrin-2 + NAD(+) = sirohydrochlorin + NADH + 2 H(+) [RHEA:15613]
